Two-component system - Protaetiibacter larvae
KEGG pathway lyk02020
Organism: Protaetiibacter larvae (Prokaryotes > Bacteria > Actinomycetota > Protaetiibacter)
Derived from the reference map by orthology, which does not show that the pathway is active here.
Class: Environmental Information Processing > Signal transduction

Two-component signal transduction systems enable bacteria to sense, respond, and adapt to changes in their environment or in their intracellular state. Each two-component system consists of a sensor protein-histidine kinase (HK) and a response regulator (RR). In the prototypical two-component pathway, the sensor HK phosphorylates its own conserved His residue in response to a signal(s) in the environment. Subsequently, the phosphoryl group of HK is transferred onto a specific Asp residue on the RR. The activated RR can then effect changes in cellular physiology, often by regulating gene expression. Two-component pathways thus often enable cells to sense and respond to stimuli by inducing changes in transcription.

## Interactions and regulation (reference wiring, genes placed by orthology)
Key: -> activation, -| inhibition, => induced expression, =| repressed expression, --- binding, -+- dissociation, ..> indirect effect, -/- lost interaction, ... state change.
Orthophosphate is linked to FLP23_04640 [senX3] (relation type not given)
FLP23_04640 [senX3] -> FLP23_04645 [regX3] (phosphorylation)
FLP23_04645 [regX3] => pstS; FLP23_04640 [senX3]
FLP23_00190 [mtrB] -> FLP23_00195 [mtrA] (phosphorylation)
FLP23_00195 [mtrA] => dnaA

## Genes
FLP23_04640: two-component sensor histidine kinase [K07768; EC 2.7.13.3]
FLP23_04645: response regulator transcription factor [K07776]
pstS (FLP23_04570): phosphate ABC transporter substrate-binding protein PstS [K02040]
pstS (FLP23_05330): phosphate ABC transporter substrate-binding protein PstS [K02040]
FLP23_04480: serine protease [K04771; EC 3.4.21.107]
FLP23_05450: tripartite tricarboxylate transporter permease [K07793]
FLP23_05445: tripartite tricarboxylate transporter TctB family protein [K07794]
FLP23_05440: tripartite tricarboxylate transporter substrate binding protein [K07795]
FLP23_05455: tripartite tricarboxylate transporter substrate binding protein [K07795]
FLP23_08655: cytochrome oxidase assembly protein [K02259; EC 1.17.99.9]
FLP23_11055: PDZ domain-containing protein [K08372; EC 3.4.21.-]
FLP23_00190: HAMP domain-containing histidine kinase [K07654; EC 2.7.13.3]
FLP23_00195: response regulator transcription factor [K07670]
dnaA (FLP23_02850): chromosomal replication initiator protein DnaA [K02313]
FLP23_02285: M15 family metallopeptidase [K07260; EC 3.4.17.14]
FLP23_06030: anaerobic C4-dicarboxylate transporter [K07792]
FLP23_00870: TadA family conjugal transfer-associated ATPase [K02283; EC 7.4.2.8]
FLP23_10890: CpaF family protein [K02283; EC 7.4.2.8]
FLP23_00865: type II secretion system F family protein [K12510]
FLP23_10885: type II secretion system F family protein [K12510]
FLP23_10880: type II secretion system F family protein [K12511]
FLP23_00095: glutamine synthetase [K01915; EC 6.3.1.2]
glnA (FLP23_09380): type I glutamate--ammonia ligase [K01915; EC 6.3.1.2]
FLP23_09390: glutamine synthetase [K01915; EC 6.3.1.2]
FLP23_03875: prepilin-type N-terminal cleavage/methylation domain-containing protein [K02650]
FLP23_09985: Crp/Fnr family transcriptional regulator [K10914]
glsA (FLP23_06005): glutaminase A [K01425; EC 3.5.1.2]
glsA (FLP23_06880): glutaminase A [K01425; EC 3.5.1.2]
FLP23_02725: low molecular weight phosphotyrosine protein phosphatase [K25307; EC 3.1.3.48]
FLP23_05490: low molecular weight phosphatase family protein [K25307; EC 3.1.3.48]
FLP23_00420: nucleotide sugar dehydrogenase [K02472; EC 1.1.1.336]
FLP23_05960: glycosyl hydrolase family 5 [K01179; EC 3.2.1.4]
